Carbohydrate-active enzymes of one genome, by CAZy family (locus or protein name [GenBank protein]).
Glycoside Hydrolases (GH) in 36 proteins; GlycosylTransferases (GT) in 44 proteins; Polysaccharide Lyases (PL) in 3 proteins; Carbohydrate Esterases (CE) in 4 proteins; Auxiliary Activitys (AA) in 3 proteins; Carbohydrate-Binding Modules (CBM) in 13 proteins

GH3
  U0007_09695 (NagZ) [WQE21521.1]
  U0007_06715 (BglX) [WQE19890.1]
GH13
  U0007_13755 (TreS) [WQE21232.1]
  U0007_13750 [WQE21231.1]
  U0007_13790 [WQE21239.1]
  U0007_23835 (TreC) [WQE17421.1]
GH15
  U0007_19855 [WQE16677.1]
GH17
  U0007_08390 [WQE20212.1]
GH17+GT2
  U0007_05720 [WQE19701.1]
GH18
  U0007_15955 [WQE15956.1]
GH18+CBM12
  U0007_10130 [WQE20537.1]
GH19
  U0007_29295 [WQE18447.1]
  U0007_06130 [WQE19779.1]
GH23
  U0007_20770 [WQE21601.1]
  U0007_05275 (MltF) [WQE19614.1]
  U0007_09620 [WQE20449.1]
GH23+CBM50+CBM50
  U0007_13175 [WQE21120.1]
GH32
  U0007_14925 [WQE21454.1]
GH39
  U0007_25485 [WQE17727.1]
GH50
  U0007_06390 [WQE19829.1]
GH68
  U0007_24120 [WQE17475.1]
GH73
  U0007_07855 (FlgJ) [WQE20108.1]
GH77
  U0007_13795 (MalQ) [WQE21240.1]
GH102
  U0007_27720 [WQE18149.1]
GH103
  U0007_26200 [WQE17861.1]
  U0007_26235 (MltB) [WQE17868.1]
GH186
  U0007_05470 [WQE19651.1]
  U0007_02020 [WQE18999.1]
GHnc
  U0007_14335 [WQE21344.1]
  U0007_17905 [WQE16317.1]
  U0007_08875 (MltG) [WQE20304.1]
  U0007_26230 [WQE17867.1]
GT2
  U0007_25465 [WQE21632.1]
  U0007_14475 (ArnC) [WQE21368.1]
  U0007_05065 (Alg8) [WQE21502.1]
  U0007_02025 (MdoH) [WQE19000.1]
  U0007_02325 [WQE19059.1]
  U0007_00905 (PgaC) [WQE18787.1]
  U0007_23705 [WQE17395.1]
GT2+GT2
  U0007_07870 [WQE20111.1]
  U0007_07910 [WQE20118.1]
GT4
  U0007_29985 [WQE18578.1]
  U0007_23095 [WQE17277.1]
  U0007_02495 [WQE19093.1]
  U0007_25480 [WQE17726.1]
  U0007_20930 (fragment) [WQE16868.1]
  U0007_29950 [WQE18571.1]
  U0007_29995 [WQE18580.1]
  U0007_20900 [WQE16862.1]
  U0007_29955 [WQE18572.1]
  U0007_02520 [WQE19098.1]
  U0007_04690 [WQE19500.1]
  U0007_02465 [WQE19087.1]
  U0007_25495 [WQE17729.1]
  U0007_29990 [WQE18579.1]
  U0007_25490 [WQE17728.1]
GT5
  U0007_13805 (GlgA) [WQE21242.1]
GT9
  U0007_02455 (WaaF) [WQE19085.1]
  U0007_02460 (WaaC) [WQE19086.1]
GT19
  U0007_05835 (LpxB) [WQE21506.1]
GT28
  U0007_24350 (MurG) [WQE17519.1]
GT30
  U0007_02575 (WaaA) [WQE19106.1]
GT35
  U0007_01905 [WQE18977.1]
GT51
  U0007_02175 [WQE21483.1]
  U0007_03285 (PbpC) [WQE21492.1]
  U0007_25270 (MrcB) [WQE17687.1]
  U0007_28030 (MtgA) [WQE18209.1]
GT73
  U0007_27140 (fragment) [WQE18035.1]
GT83
  U0007_14460 (ArnT) [WQE21366.1]
GT104
  U0007_20660 (EarP) [WQE21598.1]
GT119
  U0007_26240 (RodA) [WQE21637.1]
  U0007_24355 (FtsW) [WQE21623.1]
GT121
  U0007_02530 [WQE19099.1]
GTnc
  U0007_16080 [WQE15980.1]
  U0007_02510 [WQE19096.1]
PL5
  U0007_05035 [WQE19568.1]
PL7
  U0007_27660 [WQE18137.1]
PLnc
  U0007_20905 [WQE16863.1]
CE4
  U0007_21265 (PuuE) [WQE16933.1]
CE4+GH153
  U0007_00900 (PgaB) [WQE18786.1]
CE9
  U0007_05305 (NagA) [WQE19620.1]
CE11
  U0007_24320 (LpxC) [WQE17513.1]
AA10
  U0007_15960 [WQE15957.1]
  U0007_10125 [WQE20536.1]
AA10+CBM73
  U0007_24800 (GbpA) [WQE17600.1]
CBM32+CBM5+CBM5
  U0007_26030 [WQE17828.1]
CBM48+GH13
  U0007_13760 (GlgB) [WQE21233.1]
  U0007_13800 (TreZ) [WQE21241.1]
  U0007_13780 (GlgX) [WQE21237.1]
CBM50
  U0007_02710 [WQE21487.1]
  U0007_05920 [WQE19737.1]
  U0007_00110 [WQE18636.1]
  U0007_01520 (LysM) [WQE18904.1]
CBM92
  U0007_10955 [WQE20692.1]

This is Pseudomonas chlororaphis HAMBI_1977.